# Araha.3093s0018 targets

Organism: Arabidopsis halleri
Source: PlantRegMap
Method: promoter scan with the factor's binding motif, no further support

Genes with the motif in their promoter (481):
Araha.0018s0017, Araha.0018s0025, Araha.0024s0003, Araha.0028s0013, Araha.0034s0001, Araha.0091s0002, Araha.0105s0007, Araha.0105s0009, Araha.0201s0007, Araha.0246s0006, Araha.0305s0004, Araha.0351s0001, Araha.0363s0005, Araha.0363s0006, Araha.0403s0003, Araha.0437s0007, Araha.0499s0002, Araha.0550s0018, Araha.0550s0023, Araha.0602s0029, Araha.0617s0002, Araha.0632s0006, Araha.0643s0001, Araha.0665s0009, Araha.0792s0003,
Araha.0897s0004, Araha.0898s0011, Araha.10007s0001, Araha.10007s0005, Araha.10007s0011, Araha.10123s0002, Araha.10203s0004, Araha.10463s0003, Araha.10518s0005, Araha.1057s0002, Araha.10590s0008, Araha.10683s0005, Araha.10723s0008, Araha.10744s0001, Araha.1084s0053, Araha.1084s0058, Araha.10862s0004, Araha.1089s0019, Araha.1089s0020, Araha.10914s0022, Araha.10959s0004, Araha.11126s0006, Araha.11209s0004, Araha.1131s0003, Araha.11325s0009,
Araha.11433s0003, Araha.1149s0002, Araha.11516s0008, Araha.11551s0026, Araha.11551s0027, Araha.11658s0002, Araha.11688s0001, Araha.11756s0140, Araha.11756s0158, Araha.1197s0008, Araha.12024s0001, Araha.12053s0017, Araha.12053s0018, Araha.12090s0005, Araha.12255s0012, Araha.12420s0006, Araha.12428s0010, Araha.12445s0003, Araha.12732s0010, Araha.12769s0005, Araha.1283s0002, Araha.12871s0001, Araha.1295s0009, Araha.1298s0011, Araha.13031s0001,
Araha.13048s0002, Araha.1306s0001, Araha.13106s0002, Araha.13135s0002, Araha.13184s0005, Araha.13291s0001, Araha.13329s0001, Araha.13419s0001, Araha.13428s0002, Araha.13437s0006, Araha.13567s0006, Araha.13658s0002, Araha.14015s0002, Araha.14055s0004, Araha.1407s0045, Araha.1407s0046, Araha.14089s0002, Araha.14169s0009, Araha.14170s0001, Araha.14182s0005, Araha.14286s0004, Araha.14290s0001, Araha.14411s0002, Araha.14430s0001, Araha.14454s0002,
Araha.1448s0014, Araha.14782s0003, Araha.1483s0005, Araha.14840s0005, Araha.15034s0001, Araha.15110s0002, Araha.1514s0006, Araha.15333s0001, Araha.15345s0003, Araha.15383s0004, Araha.15383s0005, Araha.15452s0002, Araha.15627s0001, Araha.15671s0001, Araha.15828s0001, Araha.1589s0002, Araha.1589s0005, Araha.15953s0003, Araha.16028s0002, Araha.1610s0023, Araha.1615s0020, Araha.16261s0001, Araha.16313s0004, Araha.16313s0006, Araha.16452s0002,
Araha.1657s0003, Araha.1658s0001, Araha.16726s0001, Araha.16790s0001, Araha.17156s0003, Araha.17197s0002, Araha.17484s0001, Araha.17497s0002, Araha.17508s0003, Araha.17534s0003, Araha.17586s0001, Araha.17647s0001, Araha.17796s0002, Araha.1782s0002, Araha.17875s0001, Araha.1790s0006, Araha.18004s0001, Araha.18075s0006, Araha.18277s0005, Araha.18278s0005, Araha.1831s0003, Araha.18479s0010, Araha.18617s0003, Araha.18631s0002, Araha.18631s0006,
Araha.18631s0007, Araha.18996s0001, Araha.18996s0003, Araha.19005s0001, Araha.19087s0003, Araha.19218s0006, Araha.19245s0002, Araha.1964s0010, Araha.1971s0003, Araha.19744s0002, Araha.1975s0003, Araha.19779s0002, Araha.19845s0016, Araha.19845s0017, Araha.1984s0004, Araha.19984s0004, Araha.2017s0004, Araha.2048s0003, Araha.20565s0005, Araha.20758s0003, Araha.21176s0005, Araha.21181s0003, Araha.2123s0003, Araha.2152s0023, Araha.21615s0002,
Araha.21679s0005, Araha.21738s0001, Araha.22112s0002, Araha.2214s0011, Araha.22287s0009, Araha.2263s0002, Araha.2280s0003, Araha.22882s0002, Araha.2292s0007, Araha.2297s0001, Araha.2301s0001, Araha.2306s0006, Araha.23194s0001, Araha.23368s0014, Araha.23444s0004, Araha.23599s0001, Araha.2360s0003, Araha.23782s0001, Araha.23987s0002, Araha.24002s0001, Araha.24127s0015, Araha.2415s0008, Araha.24257s0003, Araha.24446s0002, Araha.24682s0003,
Araha.24701s0001, Araha.2474s0004, Araha.2474s0010, Araha.24857s0003, Araha.24867s0013, Araha.24955s0002, Araha.25051s0005, Araha.25099s0005, Araha.25322s0001, Araha.25486s0003, Araha.25656s0001, Araha.25676s0013, Araha.25833s0003, Araha.2584s0014, Araha.2611s0004, Araha.26152s0002, Araha.2637s0011, Araha.2637s0013, Araha.26508s0001, Araha.2660s0013, Araha.26667s0005, Araha.26713s0003, Araha.2672s0001, Araha.2687s0008, Araha.2734s0005,
Araha.27544s0006, Araha.27627s0001, Araha.2773s0023, Araha.27810s0001, Araha.28070s0005, Araha.28107s0001, Araha.2817s0004, Araha.2817s0005, Araha.28354s0001, Araha.28403s0002, Araha.28640s0002, Araha.2878s0013, Araha.2888s0001, Araha.28926s0003, Araha.28977s0002, Araha.29023s0002, Araha.29123s0001, Araha.2912s0004, Araha.2912s0006, Araha.29284s0004, Araha.29378s0001, Araha.2941s0002, Araha.2985s0001, Araha.30043s0007, Araha.30096s0001,
Araha.3034s0039, Araha.30365s0004, Araha.30744s0001, Araha.30759s0003, Araha.30885s0001, Araha.3111s0001, Araha.31279s0002, Araha.31379s0001, Araha.3152s0002, Araha.31673s0016, Araha.3182s0001, Araha.31929s0002, Araha.31973s0003, Araha.31974s0003, Araha.31974s0004, Araha.32030s0002, Araha.3205s0003, Araha.3205s0004, Araha.3205s0027, Araha.3209s0001, Araha.3212s0006, Araha.32265s0001, Araha.3233s0001, Araha.32473s0002, Araha.3284s0015,
Araha.3353s0007, Araha.33603s0001, Araha.3362s0033, Araha.33632s0001, Araha.3403s0018, Araha.3403s0035, Araha.3415s0009, Araha.3415s0010, Araha.3450s0006, Araha.3499s0005, Araha.35185s0002, Araha.35304s0001, Araha.3595s0008, Araha.36059s0001, Araha.3609s0003, Araha.36378s0002, Araha.3642s0004, Araha.3642s0005, Araha.36739s0002, Araha.36777s0001, Araha.37115s0004, Araha.37240s0005, Araha.37537s0010, Araha.3761s0003, Araha.3774s0004,
Araha.37767s0001, Araha.37940s0001, Araha.3806s0006, Araha.3809s0004, Araha.3809s0008, Araha.3811s0001, Araha.3837s0001, Araha.3868s0005, Araha.38864s0001, Araha.39200s0006, Araha.39510s0002, Araha.39536s0001, Araha.39620s0005, Araha.39810s0001, Araha.39975s0001, Araha.4020s0003, Araha.40216s0005, Araha.4027s0006, Araha.40357s0003, Araha.4080s0003, Araha.41416s0001, Araha.41742s0002, Araha.4185s0002, Araha.4229s0015, Araha.42531s0005,
Araha.4254s0002, Araha.4285s0002, Araha.4285s0006, Araha.4317s0001, Araha.43502s0001, Araha.43567s0002, Araha.43593s0002, Araha.43982s0002, Araha.4425s0014, Araha.4425s0015, Araha.4433s0005, Araha.4446s0001, Araha.4449s0003, Araha.44503s0001, Araha.44509s0001, Araha.4496s0001, Araha.4531s0005, Araha.45569s0001, Araha.46391s0001, Araha.4647s0005, Araha.46557s0001, Araha.4673s0009, Araha.4747s0012, Araha.4747s0016, Araha.4757s0001,
Araha.4765s0010, Araha.47708s0006, Araha.4779s0001, Araha.4823s0001, Araha.48281s0001, Araha.48336s0003, Araha.48421s0001, Araha.4940s0003, Araha.4940s0004, Araha.4940s0005, Araha.4956s0004, Araha.49751s0001, Araha.49968s0001, Araha.5000s0002, Araha.5002s0006, Araha.5004s0004, Araha.50239s0001, Araha.5052s0033, Araha.5140s0004, Araha.51616s0001, Araha.5169s0001, Araha.51711s0001, Araha.52512s0003, Araha.5344s0003, Araha.53573s0001,
Araha.5360s0001, Araha.5366s0014, Araha.53888s0002, Araha.54106s0002, Araha.5485s0014, Araha.5510s0002, Araha.55561s0001, Araha.5618s0015, Araha.56292s0001, Araha.56417s0001, Araha.56555s0001, Araha.5658s0007, Araha.5667s0006, Araha.5682s0001, Araha.5712s0001, Araha.5715s0019, Araha.57287s0002, Araha.57301s0001, Araha.5777s0008, Araha.5787s0002, Araha.5787s0003, Araha.5789s0003, Araha.5796s0002, Araha.58074s0005, Araha.5814s0003,
Araha.5836s0002, Araha.5854s0001, Araha.5854s0002, Araha.5856s0006, Araha.59103s0003, Araha.5928s0003, Araha.59973s0001, Araha.6074s0003, Araha.6074s0004, Araha.6094s0004, Araha.6120s0005, Araha.61250s0003, Araha.6196s0001, Araha.6236s0007, Araha.6310s0007, Araha.6329s0001, Araha.6353s0003, Araha.6365s0010, Araha.64421s0001, Araha.6467s0015, Araha.6515s0001, Araha.66456s0001, Araha.66920s0001, Araha.68196s0003, Araha.6840s0003,
Araha.6859s0003, Araha.6900s0009, Araha.6908s0002, Araha.69440s0002, Araha.7208s0004, Araha.72635s0001, Araha.7363s0002, Araha.7377s0002, Araha.7538s0002, Araha.7551s0005, Araha.7561s0001, Araha.7575s0008, Araha.7578s0008, Araha.7612s0016, Araha.7640s0007, Araha.7652s0001, Araha.7654s0004, Araha.7743s0002, Araha.7743s0012, Araha.7759s0005, Araha.7767s0002, Araha.7767s0005, Araha.7767s0016, Araha.7829s0001, Araha.7894s0005,
Araha.7900s0001, Araha.7955s0009, Araha.7961s0004, Araha.8378s0003, Araha.8439s0002, Araha.8450s0001, Araha.8477s0001, Araha.8490s0008, Araha.8521s0001, Araha.8625s0010, Araha.8671s0004, Araha.8689s0013, Araha.8819s0011, Araha.9012s0001, Araha.9027s0003, Araha.9032s0004, Araha.9057s0005, Araha.9157s0001, Araha.9214s0002, Araha.9271s0001, Araha.9361s0003, Araha.9442s0004, Araha.9540s0001, Araha.9571s0001, Araha.9655s0001,
Araha.9679s0007, Araha.9740s0001, Araha.9766s0001, Araha.9819s0003, Araha.9925s0001, Araha.9974s0005
